Organism: Amycolatopsis methanolica 239. Proteins placed by automatic annotation (unreviewed entries).

Sub-pathway: D-ribose 5-phosphate from beta-D-ribopyranose
Step 2 of 2: ribokinase (EC 2.7.1.15). Genes: rbsK (AMETH_2266, A0A076MNC0), rbsK (AMETH_4640, A0A076N448)
  D-ribose + ATP = D-ribose 5-phosphate + ADP + H(+) [RHEA:13697]

Pathway: D-ribose degradation (carbohydrate metabolism) in Amycolatopsis methanolica 239.
